Pathway: Oxidative phosphorylation - Agrobacterium leguminum
KEGG pathway aleg00190
Organism: Agrobacterium leguminum (Prokaryotes > Bacteria > Alphaproteobacteria > Agrobacterium)
The steps and any description are KEGG's general ones. This genome's genes are matched to them by orthology.
Class: Metabolism > Energy metabolism

## Reactions
  Succinate + Quinone => Fumarate + Hydroquinone. Quinone + Succinate <=> Hydroquinone + Fumarate (R02164, EC 1.3.5.1). Catalysed by succinate dehydrogenase flavoprotein subunit: sdhA (CFBP4996_12030); succinate dehydrogenase iron-sulfur subunit: CFBP4996_12020; succinate dehydrogenase cytochrome b subunit: sdhC (CFBP4996_12040); succinate dehydrogenase membrane anchor subunit: sdhD (CFBP4996_12035).
  Ubiquinone + NADH + H+ => Ubiquinol + NAD+. Ubiquinone + NADH + H+ + 4 H+ <=> Ubiquinol + NAD+ + 4 H+ (R11945, EC 7.1.1.2). Catalysed by NADH-quinone oxidoreductase subunit A: CFBP4996_04700; NADH-quinone oxidoreductase subunit B: CFBP4996_04705; NADH-quinone oxidoreductase subunit C: CFBP4996_04710; NADH-quinone oxidoreductase subunit D: CFBP4996_04720; NADH-quinone oxidoreductase subunit E: CFBP4996_04730; NADH-quinone oxidoreductase subunit F: nuoF (CFBP4996_04735); NADH-quinone oxidoreductase subunit G: nuoG (CFBP4996_04740); NADH-quinone oxidoreductase subunit H: nuoH (CFBP4996_04745); NADH-quinone oxidoreductase subunit I: nuoI (CFBP4996_04750); NADH-quinone oxidoreductase subunit J: CFBP4996_04755; NADH-quinone oxidoreductase subunit K: nuoK (CFBP4996_04760); NADH-quinone oxidoreductase subunit L: nuoL (CFBP4996_04765); NADH-quinone oxidoreductase subunit M: CFBP4996_04770; NADH-quinone oxidoreductase subunit N: nuoN (CFBP4996_04775).

## Other genes on the map
  CFBP4996_08365: NAD(P)/FAD-dependent oxidoreductase [K03885; EC 1.6.5.9]
  petA (CFBP4996_09540): ubiquinol-cytochrome c reductase iron-sulfur subunit [K00411; EC 7.1.1.8]
  CFBP4996_09535: cytochrome b N-terminal domain-containing protein [K00412]
  CFBP4996_09530: cytochrome c1 [K00413]
  cyoE (CFBP4996_02175): heme o synthase [K02257; EC 2.5.1.141]
  cyoD (CFBP4996_13650): cytochrome o ubiquinol oxidase subunit IV [K02300]
  CFBP4996_22690: cytochrome C oxidase subunit IV family protein [K02277; EC 7.1.1.9]
  CFBP4996_02190: cytochrome c oxidase subunit 3 [K02276; EC 7.1.1.9]
  CFBP4996_22680: cytochrome c oxidase subunit 3 [K02276; EC 7.1.1.9]
  CFBP4996_22685: heme-copper oxidase subunit III family protein [K02276; EC 7.1.1.9]
  ctaD (CFBP4996_02170): cytochrome c oxidase subunit I [K02274; EC 7.1.1.9]
  CFBP4996_22675: cytochrome c oxidase subunit I [K02274; EC 7.1.1.9]
  coxB (CFBP4996_02165): cytochrome c oxidase subunit II [K02275; EC 7.1.1.9]
  CFBP4996_22670: cytochrome c oxidase subunit II [K02275; EC 7.1.1.9]
  CFBP4996_02185: cytochrome c oxidase assembly protein [K02258]
  CFBP4996_04575: COX15/CtaA family protein [K02259; EC 1.17.99.9]
  ccoN (CFBP4996_06060): cytochrome-c oxidase, cbb3-type subunit I [K00404; EC 7.1.1.9]
  ccoO (CFBP4996_06055): cytochrome-c oxidase, cbb3-type subunit II [K00405]
  CFBP4996_06050: CcoQ/FixQ family Cbb3-type cytochrome c oxidase assembly chaperone [K00407]
  ccoP (CFBP4996_06045): cytochrome-c oxidase, cbb3-type subunit III [K00406]
  cyoC (CFBP4996_13655): cytochrome o ubiquinol oxidase subunit III [K02299]
  cyoB (CFBP4996_13660): cytochrome o ubiquinol oxidase subunit I [K02298; EC 7.1.1.3]
  cyoA (CFBP4996_13665): ubiquinol oxidase subunit II [K02297; EC 7.1.1.3]
  CFBP4996_21560: cytochrome ubiquinol oxidase subunit I [K00425; EC 7.1.1.7]
  cydB (CFBP4996_21565): cytochrome d ubiquinol oxidase subunit II [K00426; EC 7.1.1.7]
  cydX (CFBP4996_21570): cytochrome bd-I oxidase subunit CydX [K00424; EC 7.1.1.7]
  CFBP4996_13480: cytochrome c family protein [K08738]
  CFBP4996_21255: cytochrome c family protein [K08738]
  CFBP4996_23165: cytochrome c family protein [K08738]
  atpA (CFBP4996_11930): F0F1 ATP synthase subunit alpha [K02111; EC 7.1.2.2, 7.2.2.1]
  atpD (CFBP4996_11920): F0F1 ATP synthase subunit beta [K02112; EC 7.1.2.2, 7.2.2.1]
  CFBP4996_11925: F0F1 ATP synthase subunit gamma [K02115]
  CFBP4996_11935: F0F1 ATP synthase subunit delta [K02113]
  CFBP4996_11915: F0F1 ATP synthase subunit epsilon [K02114]
  CFBP4996_01900: F0F1 ATP synthase subunit A [K02108]
  CFBP4996_01910: F0F1 ATP synthase subunit B [K02109]
  CFBP4996_01915: F0F1 ATP synthase subunit B [K02109]
  CFBP4996_01905: F0F1 ATP synthase subunit C [K02110]
  ppa (CFBP4996_12120): inorganic diphosphatase [K01507; EC 3.6.1.1]
  CFBP4996_04105: RNA degradosome polyphosphate kinase [K00937; EC 2.7.4.1]
  ppk2 (CFBP4996_00465): polyphosphate kinase 2 [K22468; EC 2.7.4.34]

## Compounds on the reference map, across all species
H2O; ATP; NAD+; NADH; Oxygen; ADP; Orthophosphate; Diphosphate; Succinate; H+; Fumarate; Triphosphate

## Modules complete in this genome
  Cytochrome c oxidase, cbb3-type (M00156)
  Cytochrome bd ubiquinol oxidase (M00153)
  NADH:quinone oxidoreductase, prokaryotes (M00144)
  Succinate dehydrogenase, prokaryotes (M00149)
  Cytochrome bc1 complex respiratory unit (M00151)
  Cytochrome c oxidase, prokaryotes (M00155)
  Cytochrome o ubiquinol oxidase (M00417)
  F-type ATPase, prokaryotes and chloroplasts (M00157)
